One subsystem of EMBL GEMs Desulfovibrio dechloracetivorans BerOc1, a genome-scale metabolic model of Desulfovibrio dechloracetivorans BerOc1: 3 reactions and 3 genes.
The model file names no subsystems; reactions are grouped by the subsystem or pathway that their identifiers have in BiGG, VMH, KEGG or MetaCyc, so a group may be only a fragment of its pathway.

- 5,6-dihydrouracil + H2O -> H+ + N-Carbamoyl-beta-alanine in the cytosol. Dihydropyrimidinase (5,6-dihydrouracil) (EC 3.5.2.2), encoded by WP_071545679.1.
- 2 H+ + H2O + N-Carbamoyl-beta-alanine -> Beta-Alanine + CO2 + Ammonium in the cytosol. B-ureidopropionase (EC 3.5.1.6), encoded by WP_084641485.1.
- 5,6-dihydrouracil + NADP+ <-> H+ + NADPH + Uracil in the cytosol. Dihydrouracil dehydrogenase (NADP) (EC 1.3.1.2), encoded by WP_071546292.1.

Subsystem: Pyrimidine catabolism